Ribosome 50S subunit in Methylacidiphilum infernorum V4

Genome GCF_000019665.1 (Verrucomicrobiota); 32 of 33 orthologous groups present.

- RplA, Ribosomal protein L1 (COG0081): MINF_RS03580 (WP_048810113.1, 232 aa)
- RplB, Ribosomal protein L2 (COG0090): MINF_RS03050 (WP_012463023.1, 283 aa)
- RplC, Ribosomal protein L3 (COG0087): MINF_RS03035 (WP_048810091.1, 214 aa)
- RplD, Ribosomal protein L4 (COG0088): MINF_RS03040 (WP_048810092.1, 215 aa)
- RplE, Ribosomal protein L5 (COG0094): MINF_RS03095 (WP_048810097.1, 193 aa)
- RplF, Ribosomal protein L6P/L9E (COG0097): MINF_RS03110 (WP_012463035.1, 179 aa)
- RplI, Ribosomal protein L9 (COG0359): MINF_RS03360 (WP_012463090.1, 196 aa)
- RplJ, Ribosomal protein L10 (COG0244): MINF_RS03585 (WP_012463139.1, 173 aa)
- RplK, Ribosomal protein L11 (COG0080): MINF_RS03575 (WP_012463137.1, 141 aa)
- RplL, Ribosomal protein L7/L12 (COG0222): MINF_RS03590 (WP_048810453.1, 129 aa)
- RplM, Ribosomal protein L13 (COG0102): MINF_RS10360 (WP_012464699.1, 143 aa)
- RplN, Ribosomal protein L14 (COG0093): MINF_RS03085 (WP_048810096.1, 121 aa)
- RplO, Ribosomal protein L15 (COG0200): MINF_RS03125 (WP_012463038.1, 150 aa)
- RplP, Ribosomal protein L16/L10AE (COG0197): MINF_RS03070 (WP_048810093.1, 141 aa)
- RplQ, Ribosomal protein L17 (COG0203): MINF_RS06365 (WP_012463774.1, 131 aa)
- RplR, Ribosomal protein L18 (COG0256): MINF_RS03115 (WP_048810447.1, 117 aa)
- RplS, Ribosomal protein L19 (COG0335): MINF_RS05685 (WP_187146922.1, 114 aa)
- RplT, Ribosomal protein L20 (COG0292): MINF_RS08740 (WP_012464309.1, 120 aa)
- RplU, Ribosomal protein L21 (COG0261): MINF_RS05655 (WP_148205157.1, 108 aa)
- RplV, Ribosomal protein L22 (COG0091): MINF_RS03060 (WP_012463025.1, 114 aa)
- RplW, Ribosomal protein L23 (COG0089): MINF_RS03045 (WP_012463022.1, 94 aa)
- RplX, Ribosomal protein L24 (COG0198): MINF_RS03090 (WP_012463031.1, 106 aa)
- RplY, Ribosomal protein L25 (general stress protein Ctc) (COG1825): MINF_RS03380 (WP_012463094.1, 219 aa)
- RpmA, Ribosomal protein L27 (COG0211): MINF_RS05660 (WP_012463603.1, 84 aa)
- RpmB, Ribosomal protein L28 (COG0227): MINF_RS04540 (WP_012463351.1, 87 aa)
- RpmC, Ribosomal protein L29 (COG0255): MINF_RS03075 (WP_048810094.1, 71 aa)
- RpmE, Ribosomal protein L31 (COG0254): MINF_RS01930 (WP_012462769.1, 80 aa)
- RpmF, Ribosomal protein L32 (COG0333): MINF_RS10970 (WP_012463551.1, 63 aa)
- RpmG, Ribosomal protein L33 (COG0267): MINF_RS03505 (WP_012463125.1, 55 aa)
- RpmH, Ribosomal protein L34 (COG0230): MINF_RS10945 (WP_079200464.1, 57 aa)
- RpmI, Ribosomal protein L35 (COG0291): MINF_RS08745 (WP_012464310.1, 69 aa)
- RpmJ, Ribosomal protein L36 (COG0257): MINF_RS10990 (WP_012463779.1, 38 aa)
Not found in this genome: RpmD (COG1841)
